L-histidine degradation into L-glutamate in Saccharomonospora marina XMU15

Class: Amino-acid degradation. Proteins placed by automatic annotation (unreviewed entries).

Sub-pathway: N-formimidoyl-L-glutamate from L-histidine
Step 1 of 3: histidine ammonia-lyase (EC 4.3.1.3). Genes: SacmaDRAFT_1094 (H5WW97)
  L-histidine = trans-urocanate + NH4(+) [RHEA:21232]
Step 2 of 3: urocanate hydratase (EC 4.2.1.49). Genes: hutU (SacmaDRAFT_1095, H5WW98)
  4-imidazolone-5-propanoate = trans-urocanate + H2O [RHEA:13101]
Step 3 of 3: imidazolonepropionase (EC 3.5.2.7). Genes: hutI (SacmaDRAFT_1097, H5WWA0)
  4-imidazolone-5-propanoate + H2O = N-formimidoyl-L-glutamate [RHEA:23660]
